One subsystem of EMBL GEMs Holospora obtusa F1, a genome-scale metabolic model of Holospora obtusa F1: 16 reactions and 11 genes.
The model file names no subsystems; reactions are grouped by the subsystem or pathway that their identifiers have in BiGG, VMH, KEGG or MetaCyc, so a group may be only a fragment of its pathway.

1. 5-dehydro-D-gluconate reductase, EC 1.1.1.69
   5-Dehydro-D-gluconate + H+ + NADPH <=> D-Gluconate + NADP+  (cytosol)
   Genes: WP_021827373.1

2. Arabinose-5-phosphate isomerase, EC 5.3.1.13
   D-Ribulose 5-phosphate <=> D-Arabinose 5-phosphate  (cytosol)
   Genes: WP_021827222.1

3. Acetate-CoA ligase (ADP-forming), EC 6.2.1.13
   ATP + CoA + Propionate (n-C3:0) => ADP + Phosphate + Propanoyl-CoA  (cytosol)

4. Pyruvate synthase
   2-Oxobutanoate + CoA + Ferredoxin (oxidized form 4:2) <=> CO2 + H+ + Propanoyl-CoA + Ferredoxin (reduced form 4:2)  (cytosol)

5. 4-methyl-2-oxopentaoate dehydrogenase (ferredoxin)
   4-Methyl-2-oxopentanoate + CoA + Ferredoxin (oxidized form 4:2) <=> CO2 + H+ + Isovaleryl-CoA + Ferredoxin (reduced form 4:2)  (cytosol)

6. 3-methyl-2-oxopentanoate dehydrogenase (ferredoxin)
   (S)-3-Methyl-2-oxopentanoate + CoA + Ferredoxin (oxidized form 4:2) <=> CO2 + H+ + 2-Methylbutanoyl-CoA + Ferredoxin (reduced form 4:2)  (cytosol)

7. N-acetyl-D-mannosamine kinase, EC 2.7.1.60
   N-Acetyl-D-mannosamine + ATP => N-Acetyl-D-mannosamine 6-phosphate + ADP + H+  (cytosol)

8. N-acetylmannosamine 6-phosphate epimerase, EC 5.1.3.9
   N-Acetyl-D-mannosamine 6-phosphate <=> N-Acetyl-D-glucosamine 6-phosphate  (cytosol)

9. L-fucose isomerase, EC 5.3.1.3
   D Arabinose <=> D-Ribulose  (cytosol)
   Genes: WP_024161070.1

10. 3,5-cyclic-nucleotide phosphodiesterase
   H2O + Cyclic diguanosine monophosphate => H+ + 5-Phosphoguanylyl(3->5)guanosine  (cytosol)
   Genes: WP_021827432.1 or WP_024161245.1

11. Beta-fructofuranosidase, EC 3.2.1.26
   H2O + Sucrose 6-phosphate => D-Fructose + D-Glucose 6-phosphate  (cytosol)

12. Hexokinase (D-fructose:ATP), EC 2.7.1.4
   ATP + D-Fructose => ADP + D-Fructose 6-phosphate + H+  (cytosol)

13. Phosphoglucomutase, EC 5.4.2.5
   D-Glucose 1-phosphate <=> D-Glucose 6-phosphate  (cytosol)
   Genes: WP_021826780.1

14. Glycerol-3-phosphate dehydrogenase (NADP), EC 1.1.1.94
   Glycerol 3-phosphate + NADP+ <=> Dihydroxyacetone phosphate + H+ + NADPH  (cytosol)
   Genes: WP_021827817.1

15. Phosphoglycolate phosphatase, EC 3.1.3.18
   2-Phosphoglycolate + H2O => Glycolate + Phosphate  (cytosol)
   Genes: WP_021827556.1

16. UDPglucose 4-epimerase, EC 5.1.3.2
   UDPglucose <=> UDPgalactose  (cytosol)
   Genes: WP_021827586.1 or WP_021827597.1 or WP_024161162.1

Genes: WP_021827373.1, WP_021827222.1, WP_024161070.1, WP_021827432.1, WP_024161245.1, WP_021827817.1, WP_021827556.1, WP_021826780.1, WP_021827586.1, WP_021827597.1, WP_024161162.1

Subsystem: Alternate Carbon Metabolism